Photosynthesis > photophosphorylation > photosystem II > PS-II complex
Prasinoderma coloniale, MapMan bin assignment (PLAZA 5.0)

Identifier: 1.1.1.2
Parent bin: Photosynthesis > photophosphorylation > photosystem II
Child terms with annotated genes: Photosynthesis > photophosphorylation > photosystem II > PS-II complex > component PsbW (1); Photosynthesis > photophosphorylation > photosystem II > PS-II complex > component PsbX (1); Photosynthesis > photophosphorylation > photosystem II > PS-II complex > component PsbY (1); Photosynthesis > photophosphorylation > photosystem II > PS-II complex > oxygen-evolving center (OEC) extrinsic components (3); Photosynthesis > photophosphorylation > photosystem II > PS-II complex > component PsbR (1)

Photosynthesis > photophosphorylation > photosystem II > PS-II complex > component PsbW (1):
- PRCOL_00001225

Photosynthesis > photophosphorylation > photosystem II > PS-II complex > component PsbX (1):
- PRCOL_00007246

Photosynthesis > photophosphorylation > photosystem II > PS-II complex > component PsbY (1):
PRCOL_00004421

Photosynthesis > photophosphorylation > photosystem II > PS-II complex > oxygen-evolving center (OEC) extrinsic components (3):
PRCOL_00002970, PRCOL_00003314, PRCOL_00005580

Photosynthesis > photophosphorylation > photosystem II > PS-II complex > component PsbR (1):
- PRCOL_00003342
